A KEGG organism pathway
Organism: Pseudomonas alabamensis USDA-ARS-USMARC-56711
Genes are placed on KEGG's reference pathway by orthology. The organism may not use every step.
Only part of this genome's gene assignments is listed here.

Reaction sequence 1
1) L-Proline => (S)-1-Pyrroline-5-carboxylate. L-Proline + Quinone <=> (S)-1-Pyrroline-5-carboxylate + Hydroquinone (R01253, EC 1.5.5.2). Catalysed by RHH-type transcriptional regulator, proline utilization regulon repressor / proline dehydrogenase / delta 1-pyrroline-5-carboxylate dehydrogenase: putA (APT63_18085).
2) (S)-1-Pyrroline-5-carboxylate <=> L-Glutamate 5-semialdehyde. L-Glutamate 5-semialdehyde <=> (S)-1-Pyrroline-5-carboxylate + H2O (R03314). Non-enzymatic.
3) L-Glutamate 5-semialdehyde => L-Glutamate. L-Glutamate 5-semialdehyde + NADP+ + H2O <=> L-Glutamate + NADPH + H+ (R13148, EC 1.2.1.88). Catalysed by RHH-type transcriptional regulator, proline utilization regulon repressor / proline dehydrogenase / delta 1-pyrroline-5-carboxylate dehydrogenase: putA.

Further reactions
* L-Glutamate 5-semialdehyde => L-Glutamate. L-Glutamate 5-semialdehyde + NAD+ + H2O <=> L-Glutamate + NADH + H+ (R00245, EC 1.2.1.88). Catalysed by RHH-type transcriptional regulator, proline utilization regulon repressor / proline dehydrogenase / delta 1-pyrroline-5-carboxylate dehydrogenase: putA.
* (S)-1-Pyrroline-5-carboxylate => L-Glutamate. (S)-1-Pyrroline-5-carboxylate + NAD+ + 2 H2O <=> L-Glutamate + NADH + H+ (R00707, EC 1.2.1.88). Catalysed by RHH-type transcriptional regulator, proline utilization regulon repressor / proline dehydrogenase / delta 1-pyrroline-5-carboxylate dehydrogenase: putA.
* L-4-Hydroxyglutamate semialdehyde => L-erythro-4-Hydroxyglutamate. L-erythro-4-Hydroxyglutamate + NADH + H+ <=> L-4-Hydroxyglutamate semialdehyde + NAD+ + H2O (R05051, EC 1.2.1.88). Catalysed by RHH-type transcriptional regulator, proline utilization regulon repressor / proline dehydrogenase / delta 1-pyrroline-5-carboxylate dehydrogenase: putA.
* L-1-Pyrroline-3-hydroxy-5-carboxylate => L-erythro-4-Hydroxyglutamate. L-1-Pyrroline-3-hydroxy-5-carboxylate + NAD+ + 2 H2O <=> L-erythro-4-Hydroxyglutamate + NADH + H+ (R04444, EC 1.2.1.88). Catalysed by RHH-type transcriptional regulator, proline utilization regulon repressor / proline dehydrogenase / delta 1-pyrroline-5-carboxylate dehydrogenase: putA.
* L-1-Pyrroline-3-hydroxy-5-carboxylate => L-erythro-4-Hydroxyglutamate. L-1-Pyrroline-3-hydroxy-5-carboxylate + NADP+ + 2 H2O <=> L-erythro-4-Hydroxyglutamate + NADPH + H+ (R04445, EC 1.2.1.88). Catalysed by RHH-type transcriptional regulator, proline utilization regulon repressor / proline dehydrogenase / delta 1-pyrroline-5-carboxylate dehydrogenase: putA.

The pathway described above: Arginine and proline metabolism - Pseudomonas alabamensis USDA-ARS-USMARC-56711
KEGG pathway pass00330
Class: Metabolism > Amino acid metabolism

Modules complete in this genome
* Proline degradation, proline => glutamate (M00970)
